Thiamine diphosphate biosynthesis in Pseudoroseomonas cervicalis ATCC 49957

Class: Cofactor biosynthesis. Proteins placed by automatic annotation (unreviewed entries).

Sub-pathway: thiamine phosphate from 4-amino-2-methyl-5-diphosphomethylpyrimidine and 4-methyl-5-(2-phosphoethyl)-thiazole
Step 1 of 1: thiamine phosphate synthase (EC 2.5.1.3). Genes: thiE (HMPREF0731_4663, D5RUA1)
  4-methyl-5-(2-phosphooxyethyl)-thiazole + 4-amino-2-methyl-5-(diphosphooxymethyl)pyrimidine + H(+) = thiamine phosphate + diphosphate [RHEA:22328]
  2-(2-carboxy-4-methylthiazol-5-yl)ethyl phosphate + 4-amino-2-methyl-5-(diphosphooxymethyl)pyrimidine + 2 H(+) = thiamine phosphate + CO2 + diphosphate [RHEA:47848]
  2-[(2R,5Z)-2-carboxy-4-methylthiazol-5(2H)-ylidene]ethyl phosphate + 4-amino-2-methyl-5-(diphosphooxymethyl)pyrimidine + 2 H(+) = thiamine phosphate + CO2 + diphosphate [RHEA:47844]

Sub-pathway: thiamine diphosphate from thiamine phosphate
Step 1 of 1: thiamine-phosphate kinase (EC 2.7.4.16). Genes: thiL (HMPREF0731_1063, D5RJ03)
  thiamine phosphate + ATP = thiamine diphosphate + ADP [RHEA:15913]

Not placed at a step:
Member: thiazole synthase (EC 2.8.1.10). Genes: thiG (HMPREF0731_2027, D5RLR6)
  [ThiS sulfur-carrier protein]-C-terminal-Gly-aminoethanethioate + 2-iminoacetate + 1-deoxy-D-xylulose 5-phosphate = [ThiS sulfur-carrier protein]-C-terminal Gly-Gly + 2-[(2R,5Z)-2-carboxy-4-methylthiazol-5(2H)-ylidene]ethyl phosphate + 2 H2O + H(+) [RHEA:26297]
Member: aminopyrimidine aminohydrolase (EC 3.5.99.2). Genes: pet (HMPREF0731_0512, D5RHF3)
  4-amino-5-aminomethyl-2-methylpyrimidine + H2O = 4-amino-5-hydroxymethyl-2-methylpyrimidine + NH4(+) [RHEA:31799]
  thiamine + H2O = 5-(2-hydroxyethyl)-4-methylthiazole + 4-amino-5-hydroxymethyl-2-methylpyrimidine + H(+) [RHEA:17509]
Other members. Genes: thiD (HMPREF0731_3608, D5RR96)
